D-alanine biosynthesis in Leptospira perdikensis

Class: Amino-acid biosynthesis. Proteins placed by automatic annotation (unreviewed entries).

Sub-pathway: D-alanine from L-alanine
Step 1 of 1: alanine racemase (EC 5.1.1.1). Genes: alr (EHQ49_07660, A0A4R9JGL8)
  L-alanine = D-alanine [RHEA:20249]
